Organism: Glutamicibacter creatinolyticus. Proteins placed by automatic annotation (unreviewed entries).

Sub-pathway: (S)-dihydroorotate from bicarbonate
Step 1 of 3: carbamoyl-phosphate synthase (glutamine-hydrolyzing) (EC 6.3.5.5); glutaminase (EC 3.5.1.2). Genes: carA (GcLGCM259_1483, A0A5B7WVD6)
  hydrogencarbonate + L-glutamine + 2 ATP + H2O = carbamoyl phosphate + L-glutamate + 2 ADP + phosphate + 2 H(+) [RHEA:18633]
  L-glutamine + H2O = L-glutamate + NH4(+) [RHEA:15889]
Step 1 of 3: carbamoyl-phosphate synthase (glutamine-hydrolyzing) (EC 6.3.5.5); carbamoyl-phosphate synthase (ammonia) (EC 6.3.4.16). Genes: carB (GcLGCM259_1482, A0A5B7WVU2)
  hydrogencarbonate + L-glutamine + 2 ATP + H2O = carbamoyl phosphate + L-glutamate + 2 ADP + phosphate + 2 H(+) [RHEA:18633]
  hydrogencarbonate + NH4(+) + 2 ATP = carbamoyl phosphate + 2 ADP + phosphate + 2 H(+) [RHEA:18029]
Step 2 of 3: aspartate carbamoyltransferase (EC 2.1.3.2). Genes: pyrB (GcLGCM259_1486, A0A5B7WT99)
  carbamoyl phosphate + L-aspartate = N-carbamoyl-L-aspartate + phosphate + H(+) [RHEA:20013]
Step 3 of 3: dihydroorotase (EC 3.5.2.3). Genes: pyrC (GcLGCM259_1485, A0A5B7WSY9)
  (S)-dihydroorotate + H2O = N-carbamoyl-L-aspartate + H(+) [RHEA:24296]

Sub-pathway: orotate from (S)-dihydroorotate (quinone route)
Step 1 of 1: dihydroorotate dehydrogenase (quinone) (EC 1.3.5.2). Genes: pyrD (GcLGCM259_1446, A0A5B7WT61)
  (S)-dihydroorotate + a quinone = orotate + a quinol [RHEA:30187]

Sub-pathway: UMP from orotate
Step 1 of 2: orotate phosphoribosyltransferase (EC 2.4.2.10). Genes: pyrE (GcLGCM259_0178, A0A5B7WPU7)
  orotidine 5'-phosphate + diphosphate = orotate + 5-phospho-alpha-D-ribose 1-diphosphate [RHEA:10380]
Step 2 of 2: orotidine-5'-phosphate decarboxylase (EC 4.1.1.23). Genes: pyrF (GcLGCM259_1481, A0A5B7WTJ2)
  orotidine 5'-phosphate + H(+) = UMP + CO2 [RHEA:11596]

Pathway: UMP biosynthesis via de novo pathway (pyrimidine metabolism) in Glutamicibacter creatinolyticus.
